Urea degradation in Panicum miliaceum

Class: Nitrogen metabolism. Proteins placed by automatic annotation (unreviewed entries).

Sub-pathway: CO(2) and NH(3) from urea (urease route)
Step 1 of 1: urease (EC 3.5.1.5). Genes: C2845_PM18G06160 (A0A3L6PK24)
  urea + 2 H2O + H(+) = hydrogencarbonate + 2 NH4(+) [RHEA:20557]
